FMN biosynthesis in Neorickettsia findlayensis

Class: Cofactor biosynthesis. Proteins placed by automatic annotation (unreviewed entries).

Sub-pathway: FMN from riboflavin (ATP route)
Step 1 of 1: riboflavin kinase (EC 2.7.1.26); FAD synthase (EC 2.7.7.2). Genes: ribF (GP480_00150, A0A6P1G958)
  riboflavin + ATP = FMN + ADP + H(+) [RHEA:14357]
  FMN + ATP + H(+) = FAD + diphosphate [RHEA:17237]
